Pathway: Folate biosynthesis - Myotis myotis (greater mouse-eared bat)
KEGG pathway mmyo00790
Organism: Myotis myotis (greater mouse-eared bat) (Eukaryotes > Animals > Mammals > Chiroptera)
Projected from a reference pathway through KEGG orthologs, so not all of it need apply to this organism.
Class: Metabolism > Metabolism of cofactors and vitamins

Tetrahydrobiopterin biosynthesis, GTP => BH4 (module M00842, complete in this genome):
(1) GTP => Formamidopyrimidine nucleoside triphosphate. GTP + H2O <=> Formamidopyrimidine nucleoside triphosphate (R00428, EC 3.5.4.16). Catalysed by GTP cyclohydrolase IA: GCH1 (118655649).
(2) Formamidopyrimidine nucleoside triphosphate => 2,5-Diaminopyrimidine nucleoside triphosphate. Formamidopyrimidine nucleoside triphosphate + H2O <=> 2,5-Diaminopyrimidine nucleoside triphosphate + Formate (R05046, EC 3.5.4.16). Catalysed by GTP cyclohydrolase IA: GCH1.
(3) 2,5-Diaminopyrimidine nucleoside triphosphate <=> 2,5-Diamino-6-(5'-triphosphoryl-3',4'-trihydroxy-2'-oxopentyl)-amino-4-oxopyrimidine (R05048, EC 3.5.4.16). Catalysed by GTP cyclohydrolase IA: GCH1.
(4) 2,5-Diamino-6-(5'-triphosphoryl-3',4'-trihydroxy-2'-oxopentyl)-amino-4-oxopyrimidine => 7,8-Dihydroneopterin 3'-triphosphate. 7,8-Dihydroneopterin 3'-triphosphate + H2O <=> 2,5-Diamino-6-(5'-triphosphoryl-3',4'-trihydroxy-2'-oxopentyl)-amino-4-oxopyrimidine (R04639, EC 3.5.4.16). Catalysed by GTP cyclohydrolase IA: GCH1.
(5) 7,8-Dihydroneopterin 3'-triphosphate => 6-Pyruvoyltetrahydropterin. 7,8-Dihydroneopterin 3'-triphosphate <=> 6-Pyruvoyltetrahydropterin + Triphosphate (R04286, EC 4.2.3.12). Catalysed by 6-pyruvoyltetrahydropterin/6-carboxytetrahydropterin synthase: PTS (118664357).
(6) 6-Pyruvoyltetrahydropterin => Tetrahydrobiopterin. Tetrahydrobiopterin + 2 NADP+ <=> 6-Pyruvoyltetrahydropterin + 2 NADPH + 2 H+ (R08208, EC 1.1.1.153). Catalysed by sepiapterin reductase: SPR (118668864).

Molybdenum cofactor biosynthesis, GTP => molybdenum cofactor (module M00880, complete in this genome):
(1) GTP => (8S)-3',8-Cyclo-7,8-dihydroguanosine 5'-triphosphate. GTP + S-Adenosyl-L-methionine + Reduced acceptor <=> (8S)-3',8-Cyclo-7,8-dihydroguanosine 5'-triphosphate + 5'-Deoxyadenosine + L-Methionine + Acceptor (R09394, EC 4.1.99.22). Catalysed by GTP 3',8-cyclase / cyclic pyranopterin monophosphate synthase: MOCS1 (118659845).
(2) (8S)-3',8-Cyclo-7,8-dihydroguanosine 5'-triphosphate => Precursor Z. (8S)-3',8-Cyclo-7,8-dihydroguanosine 5'-triphosphate + H2O <=> Precursor Z + Diphosphate (R11372, EC 4.6.1.17). Catalysed by GTP 3',8-cyclase / cyclic pyranopterin monophosphate synthase: MOCS1.
(3) Precursor Z => Molybdopterin. Precursor Z + 2 Thiocarboxy-[sulfur-carrier protein] <=> Molybdopterin + 2 Sulfur-carrier protein (R09395, EC 2.8.1.12). Catalysed by molybdopterin synthase catalytic subunit: MOCS2 (118656447).
(4) Molybdopterin => Adenylated molybdopterin. ATP + Molybdopterin <=> Diphosphate + Adenylated molybdopterin (R09726, EC 2.7.7.75). Catalysed by gephyrin: GPHN (118656655).
(5) Adenylated molybdopterin => Molybdoenzyme molybdenum cofactor. Adenylated molybdopterin + Molybdate <=> Molybdoenzyme molybdenum cofactor + AMP + H2O (R09735, EC 2.10.1.1). Catalysed by gephyrin: GPHN.

Tetrahydrofolate biosynthesis, GTP => THF (module M00126, partly present):
(1) GTP => Formamidopyrimidine nucleoside triphosphate. Reaction R00428 (GCH1), as in step 1 of module M00842.
(2) Formamidopyrimidine nucleoside triphosphate => 2,5-Diaminopyrimidine nucleoside triphosphate. Reaction R05046 (GCH1), as in step 2 of module M00842.
(3) 2,5-Diaminopyrimidine nucleoside triphosphate => 2,5-Diamino-6-(5'-triphosphoryl-3',4'-trihydroxy-2'-oxopentyl)-amino-4-oxopyrimidine. Reaction R05048 (GCH1), as in step 3 of module M00842.
(4) 2,5-Diamino-6-(5'-triphosphoryl-3',4'-trihydroxy-2'-oxopentyl)-amino-4-oxopyrimidine => 7,8-Dihydroneopterin 3'-triphosphate. Reaction R04639 (GCH1), as in step 4 of module M00842.
(5) 7,8-Dihydroneopterin 3'-triphosphate => Dihydroneopterin phosphate. Reaction R04638. No gene is listed for this step.
(6) Dihydroneopterin phosphate => 7,8-Dihydroneopterin. Reaction R04621. No gene is listed for this step.
- Alternative to steps 5-6: 7,8-Dihydroneopterin 3'-triphosphate => 7,8-Dihydroneopterin. 7,8-Dihydroneopterin 3'-triphosphate + 3 H2O <=> 7,8-Dihydroneopterin + 3 Orthophosphate (R04620, EC 3.1.3.1). Catalysed by alkaline phosphatase: ALPI (118661629), 118662175, ALPL (118677004).
(7) 7,8-Dihydroneopterin => 6-(Hydroxymethyl)-7,8-dihydropterin. Reaction R03504. No gene is listed for this step.
(8) 6-(Hydroxymethyl)-7,8-dihydropterin => 6-Hydroxymethyl-7,8-dihydropterin diphosphate. Reaction R03503. No gene is listed for this step.
(9) From the product of step 7: 6-(Hydroxymethyl)-7,8-dihydropterin => Dihydropteroate. Reaction R03066. No gene is listed for this step.
(10) From the product of step 8: 6-Hydroxymethyl-7,8-dihydropterin diphosphate => Dihydropteroate. Reaction R03067. No gene is listed for this step.
(11) Dihydropteroate => Dihydrofolate. ATP + Dihydropteroate + L-Glutamate <=> ADP + Orthophosphate + Dihydrofolate (R02237, EC 6.3.2.17). Catalysed by folylpolyglutamate synthase: FPGS (118667030).
(12) Dihydrofolate <=> Tetrahydrofolate. Tetrahydrofolate + NAD+ <=> Dihydrofolate + NADH + H+ (R00936, EC 1.5.1.3). Catalysed by dihydrofolate reductase: 118656030, DHFR (118656210), 118678162. Alternatively: Tetrahydrofolate + NADP+ <=> Dihydrofolate + NADPH + H+ (R00939, EC 1.5.1.3). Catalysed by dihydrofolate reductase: 118656030, DHFR, 118678162.

Further reactions:
- 7,8-Dihydroneopterin 3'-triphosphate => 6-Carboxy-5,6,7,8-tetrahydropterin. 7,8-Dihydroneopterin 3'-triphosphate + H2O <=> 6-Carboxy-5,6,7,8-tetrahydropterin + Acetaldehyde + Triphosphate (R09959, EC 4.1.2.50). Catalysed by 6-pyruvoyltetrahydropterin/6-carboxytetrahydropterin synthase: PTS.
- Dihydrofolate <=> Folate. Dihydrofolate + NAD+ <=> Folate + NADH + H+ (R02235, EC 1.5.1.3). Catalysed by dihydrofolate reductase: 118656030, DHFR, 118678162.
- Folate => Tetrahydrofolate. Tetrahydrofolate + 2 NAD+ <=> Folate + 2 NADH + 2 H+ (R00937, EC 1.5.1.3). Catalysed by dihydrofolate reductase: 118656030, DHFR, 118678162.
- Tetrahydrofolate <=> THF-L-glutamate. ATP + Tetrahydrofolate + L-Glutamate <=> ADP + Orthophosphate + THF-L-glutamate (R00942, EC 6.3.2.17). Catalysed by folylpolyglutamate synthase: FPGS.
- Folate => Tetrahydrofolate. Tetrahydrofolate + 2 NADP+ <=> Folate + 2 NADPH + 2 H+ (R00940, EC 1.5.1.3). Catalysed by dihydrofolate reductase: 118656030, DHFR, 118678162.
- Dihydrofolate <=> Folate. Dihydrofolate + NADP+ <=> Folate + NADPH + H+ (R02236, EC 1.5.1.3). Catalysed by dihydrofolate reductase: 118656030, DHFR, 118678162.
- 6-Pyruvoyltetrahydropterin => 6-Lactoyl-5,6,7,8-tetrahydropterin. 6-Lactoyl-5,6,7,8-tetrahydropterin + NADP+ <=> 6-Pyruvoyltetrahydropterin + NADPH + H+ (R04285, EC 1.1.1.184, 1.1.1.21). Catalysed by aldehyde reductase: AKR1B10 (118665738), AKR1B1 (118666385); carbonyl reductase 1: 118676368, 118676559, 118676891.
- 6-Lactoyl-5,6,7,8-tetrahydropterin => Tetrahydrobiopterin. Tetrahydrobiopterin + NADP+ <=> 6-Lactoyl-5,6,7,8-tetrahydropterin + NADPH + H+ (R01813, EC 1.1.1.153). Catalysed by sepiapterin reductase: SPR.
- Tetrahydrobiopterin => 4a-Hydroxytetrahydrobiopterin. L-Phenylalanine + Tetrahydrobiopterin + Oxygen <=> L-Tyrosine + 4a-Hydroxytetrahydrobiopterin (R07211, EC 1.14.16.1). Catalysed by phenylalanine-4-hydroxylase: PAH (118651536).
- 4a-Hydroxytetrahydrobiopterin => Dihydrobiopterin. 4a-Hydroxytetrahydrobiopterin <=> Dihydrobiopterin + H2O (R04734, EC 4.2.1.96). Catalysed by 4a-hydroxytetrahydrobiopterin dehydratase: PCBD2 (118658283), 118659715, PCBD1 (118670110).
- Dihydrobiopterin <=> Tetrahydrobiopterin. Dihydrobiopterin + NADH + H+ <=> Tetrahydrobiopterin + NAD+ (R01793, EC 1.5.1.34). Catalysed by dihydropteridine reductase: QDPR (118667011).
- Tetrahydrobiopterin => 4a-Hydroxytetrahydrobiopterin. L-Tyrosine + Tetrahydrobiopterin + Oxygen <=> 3,4-Dihydroxy-L-phenylalanine + 4a-Hydroxytetrahydrobiopterin (R07212, EC 1.14.16.2). Catalysed by tyrosine 3-monooxygenase: TH (118659614).
- Tetrahydrobiopterin => 4a-Hydroxytetrahydrobiopterin. L-Tryptophan + Tetrahydrobiopterin + Oxygen <=> 5-Hydroxy-L-tryptophan + 4a-Hydroxytetrahydrobiopterin (R07213, EC 1.14.16.4). Catalysed by tryptophan 5-monooxygenase: TPH2 (118651936), TPH1 (118663522).
- Dihydrobiopterin <=> Tetrahydrobiopterin. Dihydrobiopterin + NADPH + H+ <=> Tetrahydrobiopterin + NADP+ (R01794, EC 1.5.1.34). Catalysed by dihydropteridine reductase: QDPR.
- 7,8-Dihydrobiopterin => Tetrahydrobiopterin. Tetrahydrobiopterin + NADP+ <=> 7,8-Dihydrobiopterin + NADPH + H+ (R11765, EC 1.5.1.3). Catalysed by dihydrofolate reductase: 118656030, DHFR, 118678162.
- Sepiapterin => 7,8-Dihydrobiopterin. 7,8-Dihydrobiopterin + NADP+ <=> Sepiapterin + NADPH + H+ (R02975, EC 1.1.1.153, 1.1.1.184). Catalysed by sepiapterin reductase: SPR; carbonyl reductase 1: 118676368, 118676559, 118676891.
- 6-Pyruvoyltetrahydropterin => 6-(1'-Hydroxy-2'-oxopropyl)-tetrahydropterin. 6-(1'-Hydroxy-2'-oxopropyl)-tetrahydropterin + NADP+ <=> 6-Pyruvoyltetrahydropterin + NADPH + H+ (R11763, EC 1.1.1.153, 1.1.1.213). Catalysed by sepiapterin reductase: SPR; aldo-keto reductase family 1 member C3: 118672630, 118672665.
- 6-(1'-Hydroxy-2'-oxopropyl)-tetrahydropterin => Tetrahydrobiopterin. Tetrahydrobiopterin + NADP+ <=> 6-(1'-Hydroxy-2'-oxopropyl)-tetrahydropterin + NADPH + H+ (R11764, EC 1.1.1.21). Catalysed by aldehyde reductase: AKR1B10, AKR1B1.
- Molybdoenzyme molybdenum cofactor => Thio-molybdenum cofactor. Molybdoenzyme molybdenum cofactor + L-Cysteine + Reduced acceptor + H+ <=> Thio-molybdenum cofactor + L-Alanine + H2O + Acceptor (R11583, EC 2.8.1.9). Catalysed by molybdenum cofactor sulfurtransferase: MOCOS (118662947).
- THF-polyglutamate <=> THF-polyglutamate. ATP + THF-polyglutamate(n) + L-Glutamate <=> ADP + Orthophosphate + THF-polyglutamate(n+1) (R04241, EC 6.3.2.17). Catalysed by folylpolyglutamate synthase: FPGS.
- THF-polyglutamate => Tetrahydrofolate. THF-polyglutamate + (n-1) H2O <=> Tetrahydrofolate + (n-1) L-Glutamate (R04242, EC 3.4.19.9). Catalysed by gamma-glutamyl hydrolase: GGH (118670881).

Modules complete in this genome:
- Tetrahydrobiopterin biosynthesis, GTP => BH4 (M00842)
- Molybdenum cofactor biosynthesis, GTP => molybdenum cofactor (M00880)
